LOC106298431 targets
Brassica oleracea, PlantRegMap

Product: uncharacterized LOC106298431
Method: promoter motif matches that lie in conserved elements or pass the FunTFBS conservation filter

Targets with a functional binding site (FunTFBS) (15):
LOC106293493, LOC106301160, LOC106310147, LOC106310724, LOC106322535, LOC106325273, LOC106326506, LOC106327426, LOC106331208, LOC106332460, LOC106332676, LOC106336514, LOC106337657, LOC106338113, LOC106340603

Targets with a motif in a conserved element (173):
LOC106310245, LOC106322438, LOC106344403, LOC106328277, LOC106308160, LOC106307420, LOC106323658, LOC106311485, LOC106296541, LOC106336550, LOC106296038, LOC106317434, LOC106304327, LOC106337636, LOC106316200, TRNAS-UGA, LOC106330795, LOC106336160, LOC106310681, LOC106334371, LOC106331973, LOC106309740, LOC106340634, LOC106319132, LOC106305983,
LOC106330320, LOC106308378, LOC106309919, LOC106313061, LOC106301799, LOC106327062, LOC106305236, LOC106313892, LOC106330013, LOC106312750, LOC106342477, LOC106331429, LOC106333201, LOC106301306, LOC106301209, LOC106330963, LOC106306607, LOC106294492, LOC106329830, LOC106313264, LOC106315865, LOC106323937, LOC106324319, LOC106306595, LOC106300219,
LOC106344168, LOC106335539, LOC106335852, LOC106335646, LOC106307909, LOC106305435, LOC106299139, LOC106303184, LOC106315035, LOC106293071, LOC106295851, LOC106323172, TRNAD-GUC, LOC106331112, LOC106311275, LOC106299006, LOC106341385, LOC106301399, LOC106301591, LOC106309707, LOC106329624, LOC106332028, LOC106309781, LOC106318146, LOC106342655,
LOC106330789, LOC106301534, LOC106325805, LOC106317632, LOC106310354, LOC106342171, LOC106303833, LOC106331430, LOC106327660, LOC106319260, LOC106318364, LOC106309787, LOC106321242, LOC106318147, LOC106296298, LOC106343624, LOC106329296, LOC106332007, LOC106303509, LOC106342732, LOC106320512, LOC106300437, LOC106316674, LOC106342807, LOC106326126,
LOC106325961, LOC106314115, LOC106297785, LOC106293457, LOC106326294, LOC106331604, LOC106314696, LOC106306979, LOC106292401, LOC106306786, LOC106344007, LOC106296663, LOC106342856, LOC106309733, TRNAA-CGC, LOC106310632, LOC106334323, LOC106313920, LOC106312829, TRNAG-GCC, LOC106308155, LOC106318049, LOC106303449, TRNAR-ACG, LOC106341901,
LOC106296220, LOC106308074, LOC106343400, LOC106325834, LOC106328704, trnG, LOC106296226, LOC106344380, LOC106299646, LOC106307777, LOC106295527, LOC106306841, LOC106326560, LOC106296448, LOC106308043, LOC106340045, LOC106306037, LOC106342951, LOC106342931, LOC106294228, LOC106292756, LOC106296027, LOC106315726, TRNAA-AGC, LOC106340814,
LOC106340940, LOC106339702, LOC106305478, LOC106329958, LOC106292584, LOC106332413, LOC106341267, LOC106324609, LOC106294229, LOC106298405, LOC106315488, LOC106310536, LOC106294233, LOC106292674, LOC106339835, LOC106332388, LOC106292340, LOC106313194, LOC106313652, LOC106325982, LOC106341688, LOC106315010, LOC106343401
